Organism: Homo sapiens
Evidence: text mining, prediction, high-throughput screens or automatic expansion of pathway diagrams; not curated as such by hand

Text-mined or predicted regulation:
FOSB+JUN complex induces transcription of [this gene product] [ExTRI; PMID 21999799]
FOSB+JUNB complex induces transcription of [this gene product] [ExTRI; PMID 21999799]
FOSB+JUND complex induces transcription of [this gene product] [ExTRI; PMID 21999799]
FOSL1+JUN complex induces transcription of [this gene product] [ExTRI; PMID 21999799]
FOSL1+JUNB complex induces transcription of [this gene product] [ExTRI; PMID 21999799]
FOSL1+JUND complex induces transcription of [this gene product] [ExTRI; PMID 21999799]
FOSL2+JUN complex induces transcription of [this gene product] [ExTRI; PMID 21999799]
FOSL2+JUNB complex induces transcription of [this gene product] [ExTRI; PMID 21999799]
FOSL2+JUND complex induces transcription of [this gene product] [ExTRI; PMID 21999799]
FOS+JUN complex induces transcription of [this gene product] [ExTRI; PMID 21999799]
FOS+JUNB complex induces transcription of [this gene product] [ExTRI; PMID 21999799]
FOS+JUND complex induces transcription of [this gene product] [ExTRI; PMID 21999799]
HIF1A (Hypoxia-inducible factor 1-alpha) induces transcription of [this gene product] [ExTRI; PMID 21999799]
JUN (Transcription factor Jun) induces transcription of [this gene product] [ExTRI; PMID 21999799]
JUN complex induces transcription of [this gene product] [ExTRI; PMID 21999799]
JUNB complex induces transcription of [this gene product] [ExTRI; PMID 21999799]
JUNB+JUND complex induces transcription of [this gene product] [ExTRI; PMID 21999799]
JUND complex induces transcription of [this gene product] [ExTRI; PMID 21999799]
JUN+JUNB complex induces transcription of [this gene product] [ExTRI; PMID 21999799]
JUN+JUND complex induces transcription of [this gene product] [ExTRI; PMID 21999799]
Transcription factors without a cited paper, each regulates transcription of [this gene product]: ARID2, SREBF1, STAT5B [ReMap, DoRothEA confidence D]; CEBPA, CTCF, ETS1, FOS, FOXA1, GATA3, SPI1, TFAP2C [PAZAR, DoRothEA confidence D]; EGR1, EP300, MAX, USF1 [ENCODE-proximal]; MITF [HOCOMOCO, PAZAR, DoRothEA confidence C]; MYC [RegNetwork, TRED, DoRothEA confidence D]; STAT1 [ARACNe-GTEx, PAZAR, DoRothEA confidence D]

Target: CD164
Identifier: Q04900
Protein name: Sialomucin core protein 24